One subsystem of 2763660.3 (emmamglass/ProbioticsAndWomensHealth), a genome-scale metabolic model of Feifania hominis: 6 reactions and 9 genes.
The model file names no subsystems; reactions are grouped by the subsystem or pathway that their identifiers have in BiGG, VMH, KEGG or MetaCyc, so a group may be only a fragment of its pathway.
The model names genes by KEGG entries, such as paee:R70331_09720. These are probably homologs, not this organism's own genes.

- Amylose + Glucose-1-phosphate <=> Starch + Phosphate in the cytosol. 1,4-alpha-D-Glucan:orthophosphate alpha-D-glucosyltransferase (EC 2.4.1.1), encoded by paee:R70331_09720 or let:O77CONTIG1_04657.
- FRUCTOSE + ATP <=> ADP + H+ + 6-O-phosphonato-beta-D-fructofuranose in the cytosol. Hexokinase (EC 2.7.1.1, 2.7.1.4), encoded by cthd:CDO33_11935.
- beta-D-Glucose 1-phosphate <=> beta-D-Glucose 6-phosphate in the cytosol. beta-D-Glucose 1-phosphate 1,6-phosphomutase (EC 5.4.2.6), encoded by aarg:Aargi30884_05980 or rix:RO1_03430.
- D-Glucoside + H2O <=> D-Glucose + ROH in the cytosol. D-Glucoside glucohydrolase (EC 3.2.1.21), encoded by hhl:Halha_0257 or lxy:O159_27230 or now:GBF35_11770.
- CELB + H2O <=> 2 beta-D-Glucose in the cytosol. Cellobiose Glucohydrolase (EC 3.2.1.21), encoded by hhl:Halha_0257 or lxy:O159_27230 or now:GBF35_11770.
- beta-D-Glucose + Glucose-1-phosphate => beta-Cellobiose + Phosphate in the cytosol. Cellobiose:Phosphate Alpha-D-Glucosyltransferase (EC 2.4.1.20), encoded by smeg:C770_GR4pC1165.

Subsystem: Starch and sucrose metabolism